Biotin biosynthesis in Medicago truncatula

Organism: Medicago truncatula. PlantSEED functional roles with their genes and reactions; genes were assigned by protein similarity to curated Arabidopsis enzymes.

Dethiobiotin synthetase (EC 6.3.3.3)
  genes: Medtr4g128620.1
  ATP + CO2 + 7-8-Diaminononanoate <=> ADP + Phosphate + 3 H+ + Dethiobiotin
Adrenodoxin, mitochondrial ferredoxin
  genes: Medtr4g131820.1, Medtr1g112970.1
  2 S-Adenosyl-L-methionine + L-Cysteine + Dethiobiotin => L-Alanine + 2 L-Methionine + BIOT + 2 5'-Deoxyadenosine
Biotin synthase (EC 2.8.1.6)
  genes: Medtr4g076870.1
  2 S-Adenosyl-L-methionine + L-Cysteine + Dethiobiotin => L-Alanine + 2 L-Methionine + BIOT + 2 5'-Deoxyadenosine
Cysteine desulfurase (EC 2.8.1.7), IscS subfamily
  genes: Medtr5g014820.1
  2 S-Adenosyl-L-methionine + L-Cysteine + Dethiobiotin => L-Alanine + 2 L-Methionine + BIOT + 2 5'-Deoxyadenosine
8-amino-7-oxononanoate synthase (EC 2.3.1.47)
  genes: Medtr3g008020.1
  L-Alanine + H+ + Pimeloyl-CoA <=> CoA + CO2 + 8-Amino-7-oxononanoate
Adenosylmethionine-8-amino-7-oxononanoate aminotransferase (EC 2.6.1.62)
  genes: Medtr4g128620.1
  S-Adenosyl-L-methionine + 8-Amino-7-oxononanoate <=> 7-8-Diaminononanoate + S-Adenosyl-4-methylthio-2-oxobutanoate

Class: Cofactors

MetaCyc pathways covered: biotin biosynthesis from 8-amino-7-oxononanoate I